Cellular respiration > oxidative phosphorylation > cytochrome c oxidase complex > core components > component COX3
Lonicera japonica, MapMan bin assignment (PLAZA 5.0)

Identifier: 2.4.5.1.3
Parent bin: Cellular respiration > oxidative phosphorylation > cytochrome c oxidase complex > core components

Genes assigned to this bin (2):
- Lj2P1225T95
- Lj2P1227T94
